L-tryptophan biosynthesis in Dichotomicrobium thermohalophilum

Class: Amino-acid biosynthesis. Proteins placed by automatic annotation (unreviewed entries).

Sub-pathway: L-tryptophan from chorismate
Step 1 of 5: anthranilate synthase (EC 4.1.3.27). Genes: trpE (BXY53_1555, A0A397Q7I3)
  chorismate + L-glutamine = anthranilate + pyruvate + L-glutamate + H(+) [RHEA:21732]
Step 2 of 5: anthranilate phosphoribosyltransferase (EC 2.4.2.18). Genes: trpD (BXY53_1552, A0A397Q555)
  N-(5-phospho-beta-D-ribosyl)anthranilate + diphosphate = 5-phospho-alpha-D-ribose 1-diphosphate + anthranilate [RHEA:11768]
Step 3 of 5: phosphoribosylanthranilate isomerase (EC 5.3.1.24). Genes: trpF (BXY53_2419, A0A397PE98)
  N-(5-phospho-beta-D-ribosyl)anthranilate = 1-(2-carboxyphenylamino)-1-deoxy-D-ribulose 5-phosphate [RHEA:21540]
Step 4 of 5: indole-3-glycerol-phosphate synthase (EC 4.1.1.48). Genes: trpC (BXY53_1551, A0A397Q9G0)
  1-(2-carboxyphenylamino)-1-deoxy-D-ribulose 5-phosphate + H(+) = (1S,2R)-1-C-(indol-3-yl)glycerol 3-phosphate + CO2 + H2O [RHEA:23476]
Step 5 of 5: tryptophan synthase (EC 4.2.1.20). Genes: trpA (BXY53_2422, A0A397PJ87), trpB (BXY53_2421, A0A397PMJ9)
  (1S,2R)-1-C-(indol-3-yl)glycerol 3-phosphate + L-serine = D-glyceraldehyde 3-phosphate + L-tryptophan + H2O [RHEA:10532]
